Organism: Magnolia biondii
Source: MapMan bin assignment (PLAZA 5.0)

Genes assigned to this bin (1):
- MBI18_g19079_MAGBIO

MapMan bin: Chromatin organisation > nucleosome remodeling > SWR1 chromatin remodeling complex > helicase component RVB
Identifier: 12.4.4.5
Parent bin: Chromatin organisation > nucleosome remodeling > SWR1 chromatin remodeling complex
